# RNA biosynthesis > RNA polymerase II-dependent transcription > transcription initiation > TFIIh basal transcription factor complex > CAK kinase module

Organism: Triticum dicoccoides
Source: MapMan bin assignment (PLAZA 5.0)

RNA biosynthesis > RNA polymerase II-dependent transcription > transcription initiation > TFIIh basal transcription factor complex > CAK kinase module > cyclin component (2):
LOC119286733, TRIDC4BG010450

RNA biosynthesis > RNA polymerase II-dependent transcription > transcription initiation > TFIIh basal transcription factor complex > CAK kinase module > cyclin-dependent kinase component (2):
- LOC119278066 (cyclin-dependent kinase D-1)
- LOC119341901 (cyclin-dependent kinase D-1-like)

RNA biosynthesis > RNA polymerase II-dependent transcription > transcription initiation > TFIIh basal transcription factor complex > CAK kinase module > scaffolding component TFB3 (2):
LOC119332565, LOC119340097

Identifier: 15.3.3.5.2
Parent bin: RNA biosynthesis > RNA polymerase II-dependent transcription > transcription initiation > TFIIh basal transcription factor complex
Child terms with annotated genes: RNA biosynthesis > RNA polymerase II-dependent transcription > transcription initiation > TFIIh basal transcription factor complex > CAK kinase module > cyclin component (2); RNA biosynthesis > RNA polymerase II-dependent transcription > transcription initiation > TFIIh basal transcription factor complex > CAK kinase module > cyclin-dependent kinase component (2); RNA biosynthesis > RNA polymerase II-dependent transcription > transcription initiation > TFIIh basal transcription factor complex > CAK kinase module > scaffolding component TFB3 (2)
